Organism: Vidua chalybeata. Proteins placed by automatic annotation (unreviewed entries).

Sub-pathway: kynurenate from L-kynurenine
Step 1 of 2: kynurenine--oxoglutarate transaminase (EC 2.6.1.7); cysteine-S-conjugate beta-lyase (EC 4.4.1.13); kynurenine--glyoxylate transaminase (EC 2.6.1.63). Genes: Kyat3 (VIDCHA_R12570, A0A851KA80)
  L-kynurenine + 2-oxoglutarate = kynurenate + L-glutamate + H2O [RHEA:65560]
  an S-substituted L-cysteine + H2O = a thiol + pyruvate + NH4(+) [RHEA:18121]
  L-kynurenine + glyoxylate = kynurenate + glycine + H2O [RHEA:65896]
  3-hydroxy-L-kynurenine + glyoxylate = xanthurenate + glycine + H2O [RHEA:65900]

Pathway: L-kynurenine degradation (amino-acid degradation) in Vidua chalybeata.
